A KEGG organism pathway
Organism: Methanolacinia petrolearia (Prokaryotes > Archaea > Methanobacteriota > Methanolacinia)
Projected from a reference pathway through KEGG orthologs, so not all of it need apply to this organism.

Reactions
* UDP-alpha-D-galactose <=> UDP-glucose. UDP-glucose <=> UDP-alpha-D-galactose (R00291, EC 5.1.3.2). Catalysed by UDP-glucose 4-epimerase: Mpet_0069.
* D-Glucose 1-phosphate <=> alpha-D-Glucose 6-phosphate (R00959, EC 5.4.2.2). Catalysed by phosphomannomutase / phosphoglucomutase: Mpet_1868.

The pathway described above: Galactose metabolism - Methanolacinia petrolearia
KEGG pathway mpi00052
Class: Metabolism > Carbohydrate metabolism
